One subsystem of 16bestgem Dictyota dichotoma MALE, a genome-scale metabolic model of Dictyota dichotoma: 11 reactions and 69 genes.

1. 2-Phospho-D-glycerate hydro-lyase
   2-phospho-D-glycerate <=> phosphoenolpyruvate + H2O  (cytosol)
   Genes: (D_dichotoma_M_contig3076_10634_1) or (D_dichotoma_M_contig65_17428_1) or (D_dichotoma_M_contig259_8925_1) or (D_dichotoma_M_contig2030_6477_1)

2. ATP:pyruvate O2-phosphotransferase
   H+ + phosphoenolpyruvate + ADP => pyruvate + ATP  (cytosol)
   Genes: (D_dichotoma_M_contig259_8924_1) or (D_dichotoma_M_contig1367_2730_1) or (D_dichotoma_M_contig100_86_1) or (D_dichotoma_M_contig412_13454_1) or (D_dichotoma_M_contig2034_6498_1)

3. 2-Phospho-D-glycerate 2,3-phosphomutase
   2-phospho-D-glycerate <=> 3-phospho-D-glycerate  (cytosol)
   Genes: (D_dichotoma_M_contig277_9538_1) or (D_dichotoma_M_contig2072_6666_1) or (D_dichotoma_M_contig3_10387_1) or (D_dichotoma_M_contig102_259_1) or (D_dichotoma_M_contig408_13356_1) or (D_dichotoma_M_contig21_6850_1) or (D_dichotoma_M_contig708_17983_1) or (D_dichotoma_M_contig3658_12277_1) or (D_dichotoma_M_contig93_20045_1 and D_dichotoma_M_contig277_9538_1)

4. ATP:3-phospho-D-glycerate 1-phosphotransferase
   3-phospho-D-glycerate + ATP <=> 3-phospho-D-glyceroyl phosphate + ADP  (cytosol)
   Genes: (D_dichotoma_M_contig159_4091_1) or (D_dichotoma_M_contig207_6650_1) or (D_dichotoma_M_contig544_16073_1) or (D_dichotoma_M_contig43_13864_1) or (D_dichotoma_M_contig1248_1940_1) or (D_dichotoma_M_contig2125_6986_1) or (D_dichotoma_M_contig2022_6435_1) or (D_dichotoma_M_contig1248_1938_1) or (D_dichotoma_M_contig1248_1940_1 and D_dichotoma_M_contig1248_1938_1 and D_dichotoma_M_contig1248_1939_1 and D_dichotoma_M_contig1248_1937_1) or (D_dichotoma_M_contig2022_6435_1 and D_dichotoma_M_contig43_13864_1) or (D_dichotoma_M_contig159_4091_1 and D_dichotoma_M_contig1708_4824_1) or (D_dichotoma_M_contig1248_1940_1 and D_dichotoma_M_contig1248_1938_1)

5. D-Glyceraldehyde-3-phosphate:NAD+ oxidoreductase(phosphorylating)
   D-glyceraldehyde 3-phosphate + phosphate + NAD+ <=> H+ + 3-phospho-D-glyceroyl phosphate + NADH  (cytosol)
   Genes: (D_dichotoma_M_contig2809_9709_1) or (D_dichotoma_M_contig569_16451_1) or (D_dichotoma_M_contig430_13886_1) or (D_dichotoma_M_contig154_3817_1) or (D_dichotoma_M_contig1959_6044_1) or (D_dichotoma_M_contig1245_1927_1) or (D_dichotoma_M_contig430_13886_1 and D_dichotoma_M_contig1245_1927_1) or (D_dichotoma_M_contig1925_5891_1)

6. 2-Phospho-D-glycerate 2,3-phosphomutase
   2-phospho-D-glycerate <=> 3-phospho-D-glycerate  (cytosol)
   Genes: (D_dichotoma_M_contig102_259_1) or (D_dichotoma_M_contig552_16190_1) or (D_dichotoma_M_contig3_10387_1) or (D_dichotoma_M_contig408_13356_1) or (D_dichotoma_M_contig1461_3362_1) or (D_dichotoma_M_contig708_17983_1) or (D_dichotoma_M_contig2072_6666_1) or (D_dichotoma_M_contig277_9538_1) or (D_dichotoma_M_contig93_20045_1 and D_dichotoma_M_contig277_9538_1)

7. hexokinase
   D-glucopyranose + ATP => D-glucopyranose 6-phosphate + ADP + H+  (cytosol)
   Genes: (D_dichotoma_M_contig360_12144_1) or (D_dichotoma_M_contig206_6610_1 and D_dichotoma_M_contig206_6609_1) or (D_dichotoma_M_contig2068_6639_1) or (D_dichotoma_M_contig510_15493_1) or (D_dichotoma_M_contig206_6610_1) or (D_dichotoma_M_contig1002_118_1) or (D_dichotoma_M_contig10_53_1)

8. beta-D-Glucose 6-phosphate ketol-isomerase
   α-D-glucose 6-phosphate <=> β-D-fructofuranose 6-phosphate  (cytosol)
   Genes: (D_dichotoma_M_contig1799_5246_1) or (D_dichotoma_M_contig173_4937_1) or (D_dichotoma_M_contig144_3215_1) or (D_dichotoma_M_contig1799_5246_1 and D_dichotoma_M_contig173_4937_1) or (D_dichotoma_M_contig819_19005_1)

9. 6-phosphofructokinase
   ATP + β-D-fructofuranose 6-phosphate => H+ + ADP + β-D-fructofuranose 1,6-bisphosphate  (cytosol)
   Genes: (D_dichotoma_M_contig1271_2103_1) or (D_dichotoma_M_contig2164_7173_1) or (D_dichotoma_M_contig90_19758_1) or (D_dichotoma_M_contig1271_2103_1 and D_dichotoma_M_contig90_19758_1) or (D_dichotoma_M_contig97_20383_1)

10. 1,6-Diphosphofructose aldolase
   β-D-fructofuranose 1,6-bisphosphate <=> D-glyceraldehyde 3-phosphate + glycerone phosphate  (cytosol)
   Genes: (D_dichotoma_M_contig313_10818_1) or (D_dichotoma_M_contig794_18764_1) or (D_dichotoma_M_contig898_19731_1) or (D_dichotoma_M_contig3791_12600_1) or (D_dichotoma_M_contig1143_1202_1) or (D_dichotoma_M_contig14_2954_1) or (D_dichotoma_M_contig688_17747_1) or (D_dichotoma_M_contig834_19155_1 and D_dichotoma_M_contig834_19154_1) or (D_dichotoma_M_contig1105_922_1) or (D_dichotoma_M_contig834_19155_1 and D_dichotoma_M_contig834_19154_1 and D_dichotoma_M_contig1105_922_1) or (D_dichotoma_M_contig54_16003_1) or (D_dichotoma_M_contig14_2954_1 and D_dichotoma_M_contig1139_1165_1) or (D_dichotoma_M_contig19_5760_1 and D_dichotoma_M_contig19_5761_1)

11. D-Glyceraldehyde-3-phosphate ketol-isomerase
   D-glyceraldehyde 3-phosphate <=> glycerone phosphate  (cytosol)
   Genes: (D_dichotoma_M_contig430_13886_1) or (D_dichotoma_M_contig1925_5891_1) or (D_dichotoma_M_contig417_13582_1 and D_dichotoma_M_contig1203_1650_1) or (D_dichotoma_M_contig1203_1650_1) or (D_dichotoma_M_contig417_13582_1) or (D_dichotoma_M_contig159_4091_1)

Genes: D_dichotoma_M_contig3076_10634_1, D_dichotoma_M_contig65_17428_1, D_dichotoma_M_contig259_8925_1, D_dichotoma_M_contig2030_6477_1, D_dichotoma_M_contig277_9538_1, D_dichotoma_M_contig2072_6666_1, D_dichotoma_M_contig3_10387_1, D_dichotoma_M_contig102_259_1, D_dichotoma_M_contig408_13356_1, D_dichotoma_M_contig21_6850_1, D_dichotoma_M_contig708_17983_1, D_dichotoma_M_contig3658_12277_1, D_dichotoma_M_contig93_20045_1, D_dichotoma_M_contig1271_2103_1, D_dichotoma_M_contig2164_7173_1, D_dichotoma_M_contig90_19758_1, D_dichotoma_M_contig97_20383_1, D_dichotoma_M_contig313_10818_1, D_dichotoma_M_contig794_18764_1, D_dichotoma_M_contig898_19731_1, D_dichotoma_M_contig3791_12600_1, D_dichotoma_M_contig1143_1202_1, D_dichotoma_M_contig14_2954_1, D_dichotoma_M_contig688_17747_1, D_dichotoma_M_contig834_19155_1, D_dichotoma_M_contig834_19154_1, D_dichotoma_M_contig1105_922_1, D_dichotoma_M_contig54_16003_1, D_dichotoma_M_contig1139_1165_1, D_dichotoma_M_contig19_5760_1, D_dichotoma_M_contig19_5761_1, D_dichotoma_M_contig2809_9709_1, D_dichotoma_M_contig569_16451_1, D_dichotoma_M_contig430_13886_1, D_dichotoma_M_contig154_3817_1, D_dichotoma_M_contig1959_6044_1, D_dichotoma_M_contig1245_1927_1, D_dichotoma_M_contig1925_5891_1, D_dichotoma_M_contig360_12144_1, D_dichotoma_M_contig206_6610_1, D_dichotoma_M_contig206_6609_1, D_dichotoma_M_contig2068_6639_1, D_dichotoma_M_contig510_15493_1, D_dichotoma_M_contig1002_118_1, D_dichotoma_M_contig10_53_1, D_dichotoma_M_contig259_8924_1, D_dichotoma_M_contig1367_2730_1, D_dichotoma_M_contig100_86_1, D_dichotoma_M_contig412_13454_1, D_dichotoma_M_contig2034_6498_1, D_dichotoma_M_contig1799_5246_1, D_dichotoma_M_contig173_4937_1, D_dichotoma_M_contig144_3215_1, D_dichotoma_M_contig819_19005_1, D_dichotoma_M_contig159_4091_1, D_dichotoma_M_contig207_6650_1, D_dichotoma_M_contig544_16073_1, D_dichotoma_M_contig43_13864_1, D_dichotoma_M_contig1248_1940_1, D_dichotoma_M_contig2125_6986_1, D_dichotoma_M_contig2022_6435_1, D_dichotoma_M_contig1248_1938_1, D_dichotoma_M_contig1248_1939_1, D_dichotoma_M_contig1248_1937_1, D_dichotoma_M_contig1708_4824_1, D_dichotoma_M_contig552_16190_1, D_dichotoma_M_contig1461_3362_1, D_dichotoma_M_contig417_13582_1, D_dichotoma_M_contig1203_1650_1

Subsystem: glycolysis III (from glucose)